KBase model GCF_000092305.1: Glyoxylate and dicarboxylate metabolism
Organism: Methanocaldococcus infernus ME
4 reactions and 4 genes.
The model file names no subsystems; reactions are grouped by the subsystem or pathway that their identifiers have in BiGG, VMH, KEGG or MetaCyc, so a group may be only a fragment of its pathway.

1. (R,R)-tartrate hydro-lyase (oxaloacetate-forming), EC 4.2.1.32
   Tartrate -> H2O + Oxaloacetate  (cytosol)
   Genes: METIN_RS04730 or METIN_RS04110
   KEGG R00339

2. aldehyde dehydrogenase (glyoxylate, NAD)
   H2O + NAD + Glyoxalate <-> NADH + 2 H+ + Oxalate  (cytosol)
   Genes: METIN_RS02440

3. Formate:NAD+ oxidoreductase, EC 1.17.1.9, 1.2.1.2
   NAD + Formate <-> NADH + CO2  (cytosol)
   Genes: METIN_RS06490
   KEGG R00519

4. hydroxypyruvate carboxy-lyase (glycolaldehyde-forming), EC 4.1.1.40
   CO2 + Glycolaldehyde -> H+ + Hydroxypyruvate  (cytosol)
   KEGG R01393